# Other glycan degradation - Streptomyces spectabilis
KEGG pathway sspb00511
Organism: Streptomyces spectabilis (Prokaryotes > Bacteria > Actinomycetota > Streptomyces)
The steps and any description are KEGG's general ones. This genome's genes are matched to them by orthology.
Class: Metabolism > Glycan biosynthesis and metabolism

[Genes]
- CP982_13210: exo-alpha-sialidase [K01186; EC 3.2.1.18]
- CP982_33450: laminin G [K01186; EC 3.2.1.18]
- CP982_32180: DUF4981 domain-containing protein [K01190; EC 3.2.1.23]
- CP982_16550: beta-N-acetylhexosaminidase [K12373; EC 3.2.1.52]
- CP982_17450: beta-N-acetylhexosaminidase [K12373; EC 3.2.1.52]
- CP982_26180: beta-N-acetylglucosaminidase [K12373; EC 3.2.1.52]
- CP982_32250: alpha-mannosidase [K01191; EC 3.2.1.24]
- CP982_35460: alpha-mannosidase [K01191; EC 3.2.1.24]
- CP982_32555: alpha-L-fucosidase [K01206; EC 3.2.1.51]
